Organism: Zostera marina
Source: MapMan bin assignment (PLAZA 5.0)

Genes assigned to this bin (1):
- Zosma05g31630

MapMan bin: Protein biosynthesis > organelle machinery > plastidial ribosome > plastidial ribosome-associated proteins > ribosome biogenesis factor (RBF1)
Identifier: 17.7.2.3.6
Parent bin: Protein biosynthesis > organelle machinery > plastidial ribosome > plastidial ribosome-associated proteins
